EMBL GEMs Acetobacterium dehalogenans DSM 11527, a genome-scale metabolic model of Acetobacterium dehalogenans DSM 11527: subsystems with one or two reactions
The model file names no subsystems; reactions are grouped by the subsystem or pathway that their identifiers have in BiGG, VMH, KEGG or MetaCyc, so a group may be only a fragment of its pathway.

1. 4-Aminobutyraldehyde:NAD+ oxidoreductase, EC 1.2.1.3
   4-Aminobutanal + H2O + NADP+ -> 4-Aminobutanoate + 2 H+ + NADPH  (cytosol)
Subsystem: Urea cycle and metabolism of amino groups

1. Phosphoacetylglucosamine mutase, EC 5.4.2.3
   N-Acetyl-D-glucosamine 6-phosphate <-> N-Acetyl-D-glucosamine 1-phosphate  (cytosol)
Subsystem: Aminosugars metabolism

1. Acetolactate decarboxylase, EC 4.1.1.5
   (S)-2-Acetolactate + H+ -> CO2 + R Acetoin  (cytosol)
   Genes: WP_026393249.1
Subsystem: Carbohydrate Metabolism

1. N-Acetylneuraminate pyruvate-lyase, EC 2.5.1.56
   N-Acetyl-D-mannosamine + H2O + Phosphoenolpyruvate -> N-Acetylneuraminate + Phosphate  (cytosol)
   Genes: WP_026395935.1
Subsystem: Murein Biosynthesis

1. Acetoin dehydrogenase
   CoA + NAD+ + R Acetoin -> Acetaldehyde + Acetyl-CoA + H+ + NADH  (cytosol)
   Genes: WP_026393365.1 and WP_026393366.1 and WP_026393367.1 and WP_026393368.1
Subsystem: Alternate Carbon, Butanediol Metabolism

1. Adenylate kinase (d form)
   DAMP + DATP <-> 2 DADP  (cytosol)
   Genes: WP_026393617.1
Subsystem: Nucleotides

1. 4 amino 5 hydroxymethyl 2 methylpyrimidine synthetase
   5-amino-1-(5-phospho-D-ribosyl)imidazole + 2 H+ -> 4-Amino-5-hydroxymethyl-2-methylpyrimidine + Glycolaldehyde + Phosphate  (cytosol)
   Genes: WP_026394014.1 or WP_035354930.1
2. Thiaminase, EC 3.5.99.2
   H2O + Thiamin -> 4-Amino-5-hydroxymethyl-2-methylpyrimidine + 4-Methyl-5-(2-hydroxyethyl)-thiazole + H+  (cytosol)
Subsystem: Thiamine metabolism

1. Alcohol dehydrogenase Propanal, EC 1.1.1.202
   H+ + NADH + Propanal <-> NAD+ + 1-Propanol  (cytosol)
   Genes: WP_026396248.1
2. Methylmalonate-semialdehyde dehydrogenase (propanol), EC 1.2.1.87
   CoA + NAD+ + Propanal <-> H+ + NADH + Propanoyl-CoA  (cytosol)
   Genes: WP_026396046.1
Subsystem: 1 2 Propanediol Catabolism

1. Aldehyde dehydrogenase (indole-3-acetaldehyde, NAD), EC 1.2.1.3
   H2O + NAD+ + Indole 3 acetaldehyde -> 2 H+ + NADH + Indole 3 acetate  (cytosol)
2. Tryptophan transaminase, EC 2.6.1.27
   2-Oxoglutarate + L-Tryptophan <-> L-Glutamate + Indolepyruvate  (cytosol)
   Genes: WP_026393248.1 or WP_026394070.1 or WP_084504950.1
Subsystem: Tryptophan metabolism

1. Aldehyde dehydrogenase  aminoacetaldehyde  NAD
   H2O + NAD+ + Aminoacetaldehyde -> Glycine + H+ + NADH  (cytosol)
2. Methyl cis aconitase
   2-Methylcitrate <-> Methylisocitrate  (cytosol)
Subsystem: Carbohydrates and related molecules

1. Anthranilate synthase 2, EC 4.1.3.27
   Chorismate + Ammonium -> Anthranilate + H+ + H2O + Pyruvate  (cytosol)
   Genes: WP_026393285.1 and WP_026393286.1
Subsystem: Phenylalanine, tyrosine and tryptophan biosynthesis

1. Betaine-aldehyde dehydrogenase, EC 1.2.1.8
   Betaine aldehyde + H2O + NADP+ -> Glycine betaine + 2 H+ + NADPH  (cytosol)
2. CHOLINE-SULFATASE-RXN, EC 3.1.6.6
   H2O + Choline sulfate -> Choline + H+ + Sulfate  (cytosol)
   Genes: WP_051355795.1
Subsystem: Alternate Carbon and Nitrogen source, Amines and Polyamines Metabolism

1. Beta-glucosidase, EC 3.2.1.74
   H2O + Cellobiose -> 2 D-Glucose  (cytosol)
   Genes: WP_026394617.1
2. Alpha glucosidase, EC 3.2.1.20
   H2O + Maltose -> 2 D-Glucose  (cytosol)
   Genes: WP_026393781.1
Subsystem: Starch and sucrose metabolism

1. Celluase
   2 H2O + Cellulose (n=6 repeating units) -> 3 Cellobiose  (cytosol)
Subsystem: Cellulose Metabolism

1. Choline dehydrogenase  FAD dependent, EC 1.1.99.1
   Choline + FAD -> Betaine aldehyde + FADH2  (cytosol)
   Genes: WP_026393658.1
Subsystem: Other function

1. Dihydroneopterin aldolase
   Dihydroneopterin -> Glycolaldehyde + 2 Amino 4 hydroxy 6 hydroxymethyl 7 8 dihydropteridine  (cytosol)
   Genes: WP_026394513.1
2. Dihydropteroate synthase
   4-Aminobenzoate + 2 Amino 4 hydroxy 6 hydroxymethyl 7 8 dihydropteridine -> Dihydropteroate + H2O  (cytosol)
   Genes: WP_026394512.1
Subsystem: Folate biosynthesis

1. GTP cyclohydrolase II
   GTP + 3 H2O -> Formate + 2 H+ + Diphosphate + 2 5 Diamino 6 hydroxy 4 5 phosphoribosylamino pyrimidine  (cytosol)
   Genes: WP_026395626.1
2. Diaminohydroxyphosphoribosylaminopyrimidine deaminase
   H+ + H2O + 2 5 Diamino 6 hydroxy 4 5 phosphoribosylamino pyrimidine -> 5-Amino-6-(5'-phosphoribosylamino)uracil + Ammonium  (cytosol)
   Genes: WP_051355926.1
Subsystem: Riboflavin metabolism

1. Decaprenyl synthase, EC 2.5.1.91
   Farnesyl diphosphate + 7 Isopentenyl diphosphate -> 7 Diphosphate + All trans Decaprenyl diphosphate  (cytosol)
2. Undecaprenyl-diphosphate synthase
   Isopentenyl diphosphate + All trans Decaprenyl diphosphate -> Diphosphate + Undecaprenyl diphosphate  (cytosol)
   Genes: WP_026396018.1
Subsystem: Polyprenyl Metabolism

1. Fatty acid  CoA ligase  tetradecanoate
   ATP + CoA + Tetradecanoate (n-C14:0) -> AMP + Diphosphate + Tetradecanoyl-CoA (n-C14:0CoA)  (cytosol)
   Genes: WP_026393815.1
Subsystem: Fatty Acid Degradation

1. FAO10
   ATP + 9 CoA + 7 FAD + 8 H2O + 8 NAD+ + Octadecenoate (n-C18:1) -> 9 Acetyl-CoA + AMP + 7 FADH2 + 8 H+ + 8 NADH + Diphosphate  (cytosol)
2. Fatty acid oxidation (octadecanoate)
   ATP + 9 CoA + 8 FAD + 8 H2O + 8 NAD+ + Octadecanoate (n-C18:0) -> 9 Acetyl-CoA + AMP + 8 FADH2 + 8 H+ + 8 NADH + Diphosphate  (cytosol)
Subsystem: Fatty Acid Metabolism

1. D Fructose 1 phosphate D glyceraldehyde 3 phosphate lyase, EC 4.1.2.13
   D-Fructose 1-phosphate <-> Dihydroxyacetone phosphate + D-Glyceraldehyde  (cytosol)
   Genes: WP_026394038.1 or WP_026394600.1
2. D sorbitol dehydrogenase  D fructose producing, EC 1.1.1.15
   NAD+ + D-Sorbitol -> D-Fructose + H+ + NADH  (cytosol)
   Genes: WP_026395752.1 or WP_051355585.1
Subsystem: Fructose and mannose metabolism

1. FMN dependent monooxygenase  taurine
   O2 + Taurine + Flavin mononucleotide reduced -> FMN + H+ + H2O + Sulfite + Aminoacetaldehyde  (cytosol)
2. Sulfite reductase  NADPH2, EC 1.8.1.2
   4 H+ + 3 NADPH + Sulfite -> 3 H2O + Hydrogen sulfide + 3 NADP+  (cytosol)
Subsystem: Phosphate and sulfur

1. Galactose 1 phosphate uridylyltransferase, EC 2.7.7.64
   Alpha-D-Galactose 1-phosphate + H+ + UTP <-> Diphosphate + UDPgalactose  (cytosol)
Subsystem: Galactose metabolism

1. Glycine-cleavage complex, EC 1.4.4.2
   Glycine + H+ + Lipoylprotein -> CO2 + S Aminomethyldihydrolipoylprotein  (cytosol)
   Genes: (WP_026394082.1 and WP_026394083.1 and WP_026394085.1 and WP_026395510.1) or (WP_026394082.1 and WP_026394083.1 and WP_026395510.1 and WP_026395511.1)
Subsystem: Glycine, serine and threonine metabolism

1. Glycine cleavage complex, EC 2.1.2.10
   5,6,7,8-Tetrahydrofolate + S Aminomethyldihydrolipoylprotein -> 5,10-Methylenetetrahydrofolate + Ammonium + Dihydrolipolprotein  (cytosol)
   Genes: WP_026394084.1 or (WP_026394084.1 and WP_026394085.1)
Subsystem: One carbon pool by folate

1. GGLUCT2
   5 L Glutamyl L alanine -> L-Alanine + 5-Oxoproline  (cytosol)
Subsystem: Membrane Metabolism

1. Glucan hydrolysis by beta-1,4- and beta-1,3 glucosidase
   3 H2O + Beta-1,3/1,4-glucan (Barley, n=4, Glc beta1->3,4 Glc) -> 4 D-Glucose  (cytosol)
   Genes: WP_026394617.1
2. Glucan hydrolysis by beta-1,4- and beta-1,3 glucosidase
   5 H2O + Beta-1,3/1,4-glucan (Barley, n=6, Glc beta1->3,4 Glc) -> 6 D-Glucose  (cytosol)
   Genes: WP_026394617.1
Subsystem: Glucan Metabolism

1. Glyoxalate carboligase, EC 4.1.1.47
   2 Glyoxylate + H+ -> 2-Hydroxy-3-oxopropanoate + CO2  (cytosol)
2. Glycerate kinase, EC 2.7.1.31
   ATP + (R)-Glycerate -> 3-Phospho-D-glycerate + ADP + H+  (cytosol)
   Genes: WP_026394007.1
Subsystem: Glyoxylate Metabolism

1. Glyoxalase I; Ni-dependent, EC 4.4.1.5
   (R)-S-Lactoylglutathione <-> Reduced glutathione + Methylglyoxal  (cytosol)
   Genes: WP_026393137.1
Subsystem: Calvin cycle/Pentose phosphate pathway

1. Glutathione peridoxase, EC 1.11.1.9
   2 Reduced glutathione + Hydrogen peroxide -> Oxidized glutathione + 2 H2O  (cytosol)
   Genes: WP_026395662.1
2. 5-Oxoproline amidohydrolase (ATP-hydrolysing) (ir), EC 3.5.2.9
   ATP + 2 H2O + 5-Oxoproline -> ADP + L-Glutamate + H+ + Phosphate  (cytosol)
   Genes: WP_026394107.1 or WP_084504909.1
Subsystem: Glutathione metabolism

1. Hydroxylamine reductase, EC 1.7.99.1
   2 H+ + NADH + Hydroxylamine -> H2O + NAD+ + Ammonium  (cytosol)
   Genes: WP_026393518.1 or WP_026395543.1
Subsystem: Nitrite metabolism

1. Isocitrate dehydrogenase (NAD), EC 1.1.1.41
   Isocitrate + NAD+ <-> 2-Oxoglutarate + CO2 + NADH  (cytosol)
   Genes: WP_026394838.1
Subsystem: Citrate cycle (TCA cycle)

1. Potassium transport out via proton antiport
   Potassium [cytosol] + H+ [extracellular space] -> H+ [cytosol] + Potassium [extracellular space]
   Genes: WP_026394744.1 or WP_026394747.1
2. Nitrite transport, extracellular
   Nitrite [cytosol] -> Nitrite [extracellular space]
   Genes: WP_026395127.1
Subsystem: Channel-type facilitator

1. Laminaribiase
   H2O + Laminaribiose -> 2 D-Glucose  (cytosol)
   Genes: WP_026394617.1
Subsystem: Laminarine Metabolism

1. NAPRTase, EC 2.4.2.11
   H+ + Nicotinate + 5-Phospho-alpha-D-ribose 1-diphosphate -> Nicotinate D-ribonucleotide + Diphosphate  (cytosol)
   Genes: WP_026393407.1
Subsystem: Nicotinate and nicotinamide metabolism

1. Nucleoside diphosphate kinase  ATPIDP, EC 2.7.4.6
   ATP + IDP -> ADP + ITP  (cytosol)
   Genes: WP_084504843.1
Subsystem: Purine metabolism

1. Nucleoside-triphosphatase (ATP), EC 3.6.4.9
   ATP + H2O -> ADP + H+ + Phosphate  (cytosol)
   Genes: WP_026393289.1 or WP_026396117.1 or WP_035355814.1
2. ATP maintenance requirement, EC 3.6.1.15, 3.6.1.3, 3.6.1.5
   ATP + H2O -> ADP + H+ + Phosphate  (cytosol)
   Genes: none (spontaneous)
Subsystem: Biomass and maintenance functions

1. Nitrite Reductase (hydroxylamine forming)
   5 H+ + Nitrite + 2 Ferredoxin (reduced form 4:2) -> H2O + 2 Ferredoxin (oxidized form 4:2) + Hydroxylamine  (cytosol)
   Genes: WP_026395544.1 and WP_026395545.1 and WP_026395546.1
Subsystem: Nitrate Reduction Pathway

1. Oxalate decarboxylase, EC 4.1.1.2
   H+ + Oxalate -> CO2 + Formate  (cytosol)
   Genes: WP_026395430.1
Subsystem: Photorespiration/Glyoxylate Degredation

1. Pyruvate dehydrogenase (lipoamide), EC 1.2.4.1
   H+ + Pyruvate + Lipoamide -> CO2 + S-Acetyldihydrolipoamide  (cytosol)
   Genes: WP_026393534.1
2. Pyruvate dehydrogenase (dihydrolipoamide) reversible, EC 2.3.1.12
   CoA + S-Acetyldihydrolipoamide <-> Acetyl-CoA + Dihydrolipoamide  (cytosol)
Subsystem: Gluconeogenesis

1. Polyphosphate kinase
   ATP + Diphosphate -> ADP + Inorganic triphosphate  (cytosol)
   Genes: WP_026393788.1 or WP_026394837.1
2. Polyphosphate kinase
   ATP + Phosphate -> ADP + Diphosphate  (cytosol)
   Genes: WP_026394837.1
Subsystem: Respiration

1. Phosphoribosylaminoimidazole synthetase, EC 6.3.3.1
   ATP + 2-(Formamido)-N1-(5-phospho-D-ribosyl)acetamidine -> ADP + 5-amino-1-(5-phospho-D-ribosyl)imidazole + H+ + Phosphate  (cytosol)
   Genes: WP_026394623.1
Subsystem: Nucleotides and nucleic acids

1. Pyridoxine oxidase, EC 1.4.3.5
   O2 + Pyridoxine -> Hydrogen peroxide + Pyridoxal  (cytosol)
   Genes: WP_026394572.1
Subsystem: Vitamin B6 metabolism

1. Raffinose hydrolyzing enzyme, EC 3.2.1.26
   H2O + Raffinose -> D-Fructose + Melibiose  (cytosol)
   Genes: WP_026394646.1
Subsystem: Raffinose Metabolism

1. D sorbitol transport in via proton symport
   H+ [extracellular space] + D-Sorbitol [extracellular space] -> H+ [cytosol] + D-Sorbitol [cytosol]
   Genes: WP_026394335.1
Subsystem: Secondary transporters

1. Sucrose phosphate synthase, EC 2.4.1.14
   D-Fructose 6-phosphate + UDPglucose -> H+ + Sucrose 6-phosphate + UDP  (cytosol)
Subsystem: Glycogen and sucrose metabolism

1. Sucrose transport in via ABC transport
   ATP [cytosol] + H2O [cytosol] + Sucrose [extracellular space] -> ADP [cytosol] + H+ [cytosol] + Phosphate [cytosol] + Sucrose [cytosol]
Subsystem: SUC transport

1. DTDP-4-dehydrorhamnose reductase, EC 1.1.1.133
   DTDP-L-rhamnose + NADP+ <-> DTDP-4-dehydro-6-deoxy-L-mannose + H+ + NADPH  (cytosol)
   Genes: WP_026393422.1
Subsystem: Lipopolysaccharide biosynthesis

1. Hydrogen peroxide reductase (thioredoxin), EC 1.11.1.16
   Hydrogen peroxide + Reduced thioredoxin -> 2 H2O + Oxidized thioredoxin  (cytosol)
   Genes: (WP_026393375.1 and WP_026394192.1) or (WP_026393375.1 and WP_026394936.1) or (WP_026393375.1 and WP_026395826.1)
Subsystem: Cofactor and Prosthetic Group Metabolism

1. L-allo-Threonine Aldolase, EC 4.1.2.5
   L-Allo-threonine -> Acetaldehyde + Glycine  (cytosol)
   Genes: WP_026395250.1
2. Threonine aldolase, EC 4.1.2.5
   L-Threonine -> Acetaldehyde + Glycine  (cytosol)
   Genes: WP_026395250.1
Subsystem: Glycine, serine, alanine, and threonine metabolism

1. L-threonine transport via ABC system
   ATP [cytosol] + H2O [cytosol] + L-Threonine [extracellular space] -> ADP [cytosol] + H+ [cytosol] + Phosphate [cytosol] + L-Threonine [cytosol]
   Genes: WP_026393782.1 and WP_026393783.1 and WP_026393784.1 and WP_026395476.1 and WP_026395477.1
Subsystem: ATP-driven transport

1. UDP-N-acetyl-D-glucosamine 2-epimerase (Hydrolysis), EC 5.1.3.7
   H2O + UDP-N-acetyl-D-glucosamine -> N-Acetyl-D-mannosamine + H+ + UDP  (cytosol)
   Genes: WP_026394403.1
Subsystem: Aminosugar metabolism

1. Exo-xylosidase
   2 H2O + Xylotriose <-> 3 D-Xylose  (cytosol)
   Genes: WP_026394617.1
2. Exo-xylosidase
   H2O + Xylobiose <-> 2 D-Xylose  (cytosol)
   Genes: WP_026394617.1
Subsystem: Xylan Metabolism